Drug metabolism in Salmo salar (part 2 of 4)
Subsystem of 8030 (GEMsforTrophicLevels), a genome-scale metabolic model of Salmo salar. It holds 527 reactions and 117 genes.

129. passive diffusion of atorvastatin lactone into hepatocytes
   atorvastatin-lactone [extracellular] ⇌ atorvastatin-lactone [cytosol]
   Evidence: PMID 21710988, 14531725

130. ATVLACitr
   atorvastatin-lactone [cytosol] ⇌ atorvastatin-lactone [endoplasmic reticulum]

131. oxidation of atorvastatin lactone to 2-hydroxy-atorvastatin-lactone in hepatocytes, EC 1.14.13.-, 1.14.14.1
   H+ + NADPH + O2 + atorvastatin-lactone → H2O + NADP+ + 2-hydroxy-atorvastatin-lactone / ortho-hydroxy-atorvastatin lactone  (endoplasmic reticulum)
   Genes: ENSSSAG00000000247 or LOC106593341 or ENSSSAG00000003521 or ENSSSAG00000003527 or ENSSSAG00000003554 or ENSSSAG00000003565 or LOC106593876 or ENSSSAG00000009434 or ENSSSAG00000009907 or LOC106594163 or ENSSSAG00000054672 or ENSSSAG00000054679 or LOC106568073
   Evidence: PMID 14531725, 9804052, 12036392, 15998357, 16388406, 18720283

132. glucuronidation of 2-hydroxy-atorvastatin-lactone in hepatocytes, EC 2.4.1.17
   UDP-glucuronate + 2-hydroxy-atorvastatin-lactone / ortho-hydroxy-atorvastatin lactone → H+ + UDP + 2-hydroxy-atorvastatin-lactone-glucuronide  (endoplasmic reticulum)
   Genes: LOC106604038 or LOC106604039 or LOC106580020 or ENSSSAG00000006443 or ENSSSAG00000006447 or LOC106567100 or ENSSSAG00000044153 or ENSSSAG00000047004 or ENSSSAG00000050642 or ugt5g2 or ud2a2 or ugt5g1 or LOC106585413 or LOC106590122 or ENSSSAG00000070626 or ENSSSAG00000071436 or ENSSSAG00000071438
   Evidence: PMID 17470524, 16258024

133. 2HATVLACGLUCitr
   2-hydroxy-atorvastatin-lactone-glucuronide [endoplasmic reticulum] ⇌ 2-hydroxy-atorvastatin-lactone-glucuronide [cytosol]

134. oxidation of atorvastatin lactone to 4-hydroxy-atorvastatin-lactone in hepatocytes, EC 1.14.13.-, 1.14.14.1
   H+ + NADPH + O2 + atorvastatin-lactone → H2O + NADP+ + 4-hydroxy-atorvastatin-lactone / para-hydroxy-atorvastatin lactone  (endoplasmic reticulum)
   Genes: ENSSSAG00000000247 or LOC106593341 or ENSSSAG00000003521 or ENSSSAG00000003527 or ENSSSAG00000003554 or ENSSSAG00000003565 or LOC106593876 or ENSSSAG00000009434 or ENSSSAG00000009907 or LOC106594163 or ENSSSAG00000054672 or ENSSSAG00000054679 or LOC106568073
   Evidence: PMID 14531725, 9804052, 12036392, 15998357, 16388406, 18720283

135. glucuronidation of atorvastatin lactone to atorvastain lactone ether glucuronide (G3) in hepatocytes, EC 2.4.1.17
   UDP-glucuronate + atorvastatin-lactone → H+ + UDP + atorvastatin-lactone-ether-glucuronide / G3  (endoplasmic reticulum)
   Genes: LOC106604038 or LOC106604039 or LOC106580020 or ENSSSAG00000006443 or ENSSSAG00000006447 or LOC106567100 or ENSSSAG00000044153 or ENSSSAG00000047004 or ENSSSAG00000050642 or ugt5g2 or LOC106593806 or ud2a2 or ugt5g1 or LOC106585413 or LOC106590122 or ENSSSAG00000070626 or ENSSSAG00000071436 or ENSSSAG00000071438 or LOC106567841 or LOC106581954 or ENSSSAG00000081490
   Evidence: PMID 17470524

136. spontaneous conversion of atorvastain lactone ether glucuronide (G3) to atorvastatin-lactone in hepatocytes
   H2O + atorvastatin-lactone-ether-glucuronide / G3 → glucuronate + atorvastatin-lactone  (endoplasmic reticulum)
   Evidence: PMID 17470524

137. uptake of fluvastatin by enterocytes
   HCO3- [cytosol] + fluvastatin [extracellular] ⇌ HCO3- [extracellular] + fluvastatin [cytosol]
   Genes: LOC106567903 or LOC106603569

138. efflux of fluvastatin into bile for excretion into faeces
   ATP [cytosol] + H2O [cytosol] + fluvastatin [cytosol] → ADP [cytosol] + H+ [cytosol] + Pi [cytosol] + fluvastatin [extracellular]
   Evidence: PMID 16046661, 16026004, 11368292

139. efflux of fluvastatin from enterocytes into portal blood
   fluvastatin [cytosol] ⇌ fluvastatin [extracellular]
   Evidence: PMID 11368292

140. threo isomer formation of fluvastatin
   fluvastatin → threo-isomer of fluvastain  (cytosol)
   Evidence: PMID 8104114

141. exit of threo-isomer of fluvastain into hepatic vein for excretion in urine
   threo-isomer of fluvastain [cytosol] ⇌ threo-isomer of fluvastain [extracellular]
   Evidence: PMID 8104114, 11368292

142. FVSitx
   fluvastatin [cytosol] ⇌ fluvastatin [peroxisome]

143. formation of deoxy-fluvastatin-dinor, EC 1.3.3.6, 4.2.1.17, 1.1.1.35, 2.3.1.16
   CoA + H2O + NAD+ + fluvastatin → acetyl-CoA + H+ + H2O2 + NADH + deoxy-fluvastatin-dinor  (peroxisome)
   Genes: ENSSSAG00000039321 or LOC100380782 or ENSSSAG00000044969 or ENSSSAG00000045640 or ENSSSAG00000052819 or ehhadh or hsd17b4 or ENSSSAG00000078154
   Evidence: PMID 9804052, 8104114

144. DEOXFVSitx
   deoxy-fluvastatin-dinor [cytosol] ⇌ deoxy-fluvastatin-dinor [peroxisome]

145. FVSCOAhc
   ATP + CoA + fluvastatin → AMP + PPi + fluvastatin-CoA form  (cytosol)

146. FVSCOAitx
   fluvastatin-CoA form [cytosol] ⇌ fluvastatin-CoA form [peroxisome]

147. beta oxidation (4 cycles) & CYP oxidation of fluvastatin-CoA to des-isoproylpropionic-acid-fluvastatin-CoA in hepatocytes, EC 1.3.3.6, 4.2.1.17, 1.1.1.35, 2.3.1.16, 1.14.13.-
   4 CoA + 2 H2O + 4 NAD+ + NADPH + 2 O2 + fluvastatin-CoA form → 4 acetyl-CoA + 3 H+ + 2 H2O2 + 4 NADH + NADP+ + des-isoproylpropionic-acid-fluvastatin-CoA  (peroxisome)
   Genes: ENSSSAG00000039321 or LOC100380782 or ENSSSAG00000044969 or ENSSSAG00000045640 or ENSSSAG00000052819 or ehhadh or hsd17b4 or ENSSSAG00000078154
   Evidence: PMID 9804052, 8104114

148. PROFVSCOAitx
   des-isoproylpropionic-acid-fluvastatin-CoA [peroxisome] ⇌ des-isoproylpropionic-acid-fluvastatin-CoA [cytosol]

149. thioesterase/ hydrolase for release of des-isoproylpropionic-acid-fluvastatin in hepatocytes
   H2O + 2 SAM + des-isoproylpropionic-acid-fluvastatin-CoA → CoA + 2 H+ + 2 SAH + des-isoproylpropionic-acid-fluvastatin  (cytosol)
   Evidence: PMID 9804052, 8104114

150. exit of des-isoproylpropionic-acid-fluvastatin into hepatic vein
   des-isoproylpropionic-acid-fluvastatin [cytosol] ⇌ des-isoproylpropionic-acid-fluvastatin [extracellular]
   Evidence: PMID 8104114, 11368292

151. FVSitr
   fluvastatin [cytosol] ⇌ fluvastatin [endoplasmic reticulum]

152. oxidation of fluvastatin to 5-hydroxy-fluvastatin in hepatocytes, EC 1.14.13.-, 1.14.14.1
   H+ + NADPH + O2 + fluvastatin → H2O + NADP+ + 5-hydroxy-fluvastatin  (endoplasmic reticulum)
   Genes: ENSSSAG00000000247 or LOC106593341 or ENSSSAG00000003521 or ENSSSAG00000003527 or ENSSSAG00000003554 or ENSSSAG00000003565 or LOC106593876 or ENSSSAG00000009434 or ENSSSAG00000009907 or LOC106594163 or ENSSSAG00000054672 or ENSSSAG00000054679 or LOC106568073
   Evidence: PMID 10064574, 11368292, 8104114, 9804052

153. glucuronidation of 5-hydroxy-fluvastatin
   UDP-glucuronate + 5-hydroxy-fluvastatin → H+ + UDP + 5-hydroxy-fluvastatin-glucuronide  (endoplasmic reticulum)
   Evidence: PMID 8104114

154. 5OHFVSGLUitr
   5-hydroxy-fluvastatin-glucuronide [cytosol] ⇌ 5-hydroxy-fluvastatin-glucuronide [endoplasmic reticulum]

155. glucuronidation of 6-hydroxy-fluvastatin
   UDP-glucuronate + 5-hydroxy-fluvastatin → H+ + UDP + 6-hydroxy-fluvastatin-glucuronide  (endoplasmic reticulum)
   Evidence: PMID 8104114

156. 6OHFVSGLUitr
   6-hydroxy-fluvastatin-glucuronide [cytosol] ⇌ 6-hydroxy-fluvastatin-glucuronide [endoplasmic reticulum]

157. 5OHFVSitr
   5-hydroxy-fluvastatin [endoplasmic reticulum] ⇌ 5-hydroxy-fluvastatin [cytosol]

158. efflux of 5-hydroxy-fluvastatin into bile for excretion into faeces
   ATP [cytosol] + H2O [cytosol] + 5-hydroxy-fluvastatin [cytosol] → ADP [cytosol] + H+ [cytosol] + Pi [cytosol] + 5-hydroxy-fluvastatin [extracellular]
   Evidence: PMID 16046661, 16026004, 11368292

159. glucuronidation of fluvastatin
   UDP-glucuronate + fluvastatin → H+ + UDP + fluvstatin-glucuronide  (endoplasmic reticulum)
   Evidence: PMID 15801541, 11950779, 8104114

160. spontaneous conversion of glucuronide to trans-lactone-fluvastatin in hepatocytes
   fluvstatin-glucuronide → glucuronate + trans-lactone-fluvastatin  (endoplasmic reticulum)
   Evidence: PMID 15801541, 11950779, 8104114

161. hydrolysis of lactone to fluvastatin in hepatocytes
   H2O + trans-lactone-fluvastatin → fluvastatin  (endoplasmic reticulum)
   Evidence: PMID 15801541, 11950779, 8104114

162. TLACFVSitr
   trans-lactone-fluvastatin [endoplasmic reticulum] ⇌ trans-lactone-fluvastatin [cytosol]

163. exit of trans-lactone-fluvastatin into hepatic vein for excretion in urine
   trans-lactone-fluvastatin [cytosol] ⇌ trans-lactone-fluvastatin [extracellular]
   Evidence: PMID 8104114, 11368292

164. uptake of pitavastatin by enterocytes
   HCO3- [cytosol] + pitavastatin [extracellular] ⇌ HCO3- [extracellular] + pitavastatin [cytosol]
   Genes: LOC106567903 or LOC106603569

165. uptake of pravastatin by enterocytes
   HCO3- [cytosol] + pravastatin [extracellular] ⇌ HCO3- [extracellular] + pravastatin [cytosol]
   Genes: LOC106567903 or LOC106603569
   Evidence: PMID 12724351

166. uptake of rosuvastatin by enterocytes
   HCO3- [cytosol] + rosuvastatin [extracellular] ⇌ HCO3- [extracellular] + rosuvastatin [cytosol]
   Genes: LOC106567903 or LOC106603569

167. uptake of torasemide into enterocytes via antiport
   HCO3- [cytosol] + Torasemide [extracellular] ⇌ HCO3- [extracellular] + Torasemide [cytosol]

168. efflux of Torasemide into hepatic vein
   chloride [extracellular] + Torasemide [cytosol] ⇌ chloride [cytosol] + Torasemide [extracellular]
   Evidence: PMID 9474471, 16934049, 10919840

169. uptake of Losartan-E3174 into hepatocytes
   chloride [cytosol] + Losartan-E3174/ losartan-M6 [extracellular] ⇌ chloride [extracellular] + Losartan-E3174/ losartan-M6 [cytosol]
   Evidence: PMID 12024214

170. uptake of Losartan-E3174 into hepatocytes via diffusion
   Losartan-E3174/ losartan-M6 [extracellular] ⇌ Losartan-E3174/ losartan-M6 [cytosol]
   Evidence: PMID 16029066

171. LST4EXPitr
   Losartan-E3174/ losartan-M6 [endoplasmic reticulum] ⇌ Losartan-E3174/ losartan-M6 [cytosol]

172. uptake of Losartan-N2-glucuronide / Losartan-M7 into hepatocytes
   chloride [cytosol] + Losartan-N2-glucuronide / Losartan-M7 [extracellular] ⇌ chloride [extracellular] + Losartan-N2-glucuronide / Losartan-M7 [cytosol]
   Evidence: PMID 12024214

173. uptake of Losartan-N2-glucuronide / Losartan-M7 into hepatocytes via diffusion
   Losartan-N2-glucuronide / Losartan-M7 [extracellular] ⇌ Losartan-N2-glucuronide / Losartan-M7 [cytosol]
   Evidence: PMID 16029066

174. LSTNM7itr
   Losartan-N2-glucuronide / Losartan-M7 [endoplasmic reticulum] ⇌ Losartan-N2-glucuronide / Losartan-M7 [cytosol]

175. uptake of losartan via antiport into enterocytes
   chloride [cytosol] + Losartan [extracellular] ⇌ chloride [extracellular] + Losartan [cytosol]
   Evidence: PMID 12024214

176. uptake of losartan via diffusion into enterocytes
   Losartan [extracellular] ⇌ Losartan [cytosol]
   Evidence: PMID 10725273, 18824524

177. LSTNitr
   Losartan [cytosol] ⇌ Losartan [endoplasmic reticulum]

178. oxidation of losartan to active metabolite EXP3174 (M6) in hepatocytes, EC 1.14.13.-
   O2 + Losartan → H+ + H2O + Losartan-E3174/ losartan-M6  (endoplasmic reticulum)
   Genes: ENSSSAG00000000247 or LOC106593341 or ENSSSAG00000003521 or ENSSSAG00000003527 or ENSSSAG00000003554 or ENSSSAG00000003565 or LOC106593876 or ENSSSAG00000009434 or ENSSSAG00000009907 or LOC106594163 or ENSSSAG00000054672 or ENSSSAG00000054679 or LOC106568073
   Evidence: PMID 16029066, 7736913, 1352222, 8529329, 7736926, 11408373

179. glucuronidation of losartan-M6 to losartan-M4 in hepatocytes
   UDP-glucuronate + Losartan-E3174/ losartan-M6 → UDP + Losartan-M4 (glucuronide derivative)  (endoplasmic reticulum)
   Evidence: PMID 16029066, 1352222, 18378273

180. LSTNM4itr
   Losartan-M4 (glucuronide derivative) [cytosol] ⇌ Losartan-M4 (glucuronide derivative) [endoplasmic reticulum]

181. formation of losartan-N1-glucuronide in hepatocytes, EC 2.4.1.17
   UDP-glucuronate + Losartan → UDP + Losartan-N1-glucuronide  (endoplasmic reticulum)
   Genes: LOC106604038 or LOC106604039 or LOC106580020 or ENSSSAG00000006443 or ENSSSAG00000006447 or LOC106567100 or ENSSSAG00000044153 or ENSSSAG00000047004 or ENSSSAG00000050642 or ugt5g2 or ud2a2 or ugt5g1 or LOC106585413 or LOC106590122 or ENSSSAG00000070626 or ENSSSAG00000071436 or ENSSSAG00000071438
   Evidence: PMID 18378273

182. LSTN1GLUCitr
   Losartan-N1-glucuronide [cytosol] ⇌ Losartan-N1-glucuronide [endoplasmic reticulum]

183. oxidation of losartan to Losartan-M1 in hepatocytes, EC 1.14.13.-
   H+ + NADPH + O2 + Losartan → H2O + NADP+ + Losartan-M1  (endoplasmic reticulum)
   Genes: ENSSSAG00000000247 or LOC106593341 or ENSSSAG00000003521 or ENSSSAG00000003527 or ENSSSAG00000003554 or ENSSSAG00000003565 or LOC106593876 or ENSSSAG00000009434 or ENSSSAG00000009907 or LOC106594163 or ENSSSAG00000054672 or ENSSSAG00000054679 or LOC106568073
   Evidence: PMID 16029066, 1352222, 18378273

184. LSTNM1itr
   Losartan-M1 [cytosol] ⇌ Losartan-M1 [endoplasmic reticulum]

185. oxidation of losartan to Losartan-M2 in hepatocytes, EC 1.14.13.-
   H+ + NADPH + O2 + Losartan → H2O + NADP+ + Losartan-M2  (endoplasmic reticulum)
   Genes: ENSSSAG00000000247 or LOC106593341 or ENSSSAG00000003521 or ENSSSAG00000003527 or ENSSSAG00000003554 or ENSSSAG00000003565 or LOC106593876 or ENSSSAG00000009434 or ENSSSAG00000009907 or LOC106594163 or ENSSSAG00000054672 or ENSSSAG00000054679 or LOC106568073
   Evidence: PMID 16029066, 1352222, 18378273

186. LSTNM2itr
   Losartan-M2 [cytosol] ⇌ Losartan-M2 [endoplasmic reticulum]

187. oxidation of losartan to Losartan-M5 in hepatocytes, EC 1.14.13.-
   H+ + NADPH + O2 + Losartan → H2O + NADP+ + Losartan-M5  (endoplasmic reticulum)
   Genes: ENSSSAG00000000247 or LOC106593341 or ENSSSAG00000003521 or ENSSSAG00000003527 or ENSSSAG00000003554 or ENSSSAG00000003565 or LOC106593876 or ENSSSAG00000009434 or ENSSSAG00000009907 or LOC106594163 or ENSSSAG00000054672 or ENSSSAG00000054679 or LOC106568073
   Evidence: PMID 16029066, 1352222, 18378273

188. LSTNM5itr
   Losartan-M5 [cytosol] ⇌ Losartan-M5 [endoplasmic reticulum]

189. glucuronidation of losartan to losartan-M7/Losartan-N2-glucuronide in hepatocytes, EC 2.4.1.17
   UDP-glucuronate + Losartan → UDP + Losartan-N2-glucuronide / Losartan-M7  (endoplasmic reticulum)
   Genes: LOC106604038 or LOC106604039 or LOC106580020 or ENSSSAG00000006443 or ENSSSAG00000006447 or LOC106567100 or ENSSSAG00000044153 or ENSSSAG00000047004 or ENSSSAG00000050642 or ugt5g2 or LOC106593806 or ud2a2 or ugt5g1 or LOC106585413 or LOC106590122 or ENSSSAG00000070626 or ENSSSAG00000071436 or ENSSSAG00000071438 or LOC106567841 or LOC106581954 or ENSSSAG00000081490
   Evidence: PMID 16029066, 1352222, 18378273

190. efflux of Torasemide-M1 into hepatic vein
   chloride [extracellular] + Torasemide-M1 [cytosol] ⇌ chloride [cytosol] + Torasemide-M1 [extracellular]
   Evidence: PMID 9474471, 16934049, 10919840

191. efflux of Torasemide-M3 into hepatic vein
   chloride [extracellular] + Torasemide-M3 [cytosol] ⇌ chloride [cytosol] + Torasemide-M3 [extracellular]
   Evidence: PMID 9474471, 16934049, 10919840

192. efflux of Torasemide-M5 into hepatic vein
   chloride [extracellular] + Torasemide-M5 [cytosol] ⇌ chloride [cytosol] + Torasemide-M5 [extracellular]
   Evidence: PMID 9474471, 16934049, 10919840

193. uptake of torasemide into hepatocytes via OAT1
   AKG [cytosol] + Na+ [extracellular] + Torasemide [extracellular] ⇌ AKG [extracellular] + Na+ [cytosol] + Torasemide [cytosol]
   Genes: oatx or ENSSSAG00000058083 or slc22a4 or si:dkey-119m7.4 or LOC106603831 or LOC106571318 or ENSSSAG00000078305
   Evidence: PMID 15039295, 16934049, 15592327, 10919840

194. uptake of torasemide into enterocytes via diffusion
   Torasemide [extracellular] ⇌ Torasemide [cytosol]

195. TMDitr
   Torasemide [cytosol] ⇌ Torasemide [endoplasmic reticulum]

196. hydroxylation of torasemide to torasemide-M3 in hepatocytes
   H+ + NADPH + O2 + Torasemide → H2O + NADP+ + Torasemide-M3  (endoplasmic reticulum)
   Evidence: PMID 7891318, 9474471, 15592327, 16969365, 19442083

197. TMDM3itr
   Torasemide-M3 [cytosol] ⇌ Torasemide-M3 [endoplasmic reticulum]

198. exit of rosuvastatin into hepatic vein
   rosuvastatin [cytosol] ⇌ rosuvastatin [extracellular]
   Evidence: PMID 11256847, 14693307

199. RSVitr
   rosuvastatin [cytosol] ⇌ rosuvastatin [endoplasmic reticulum]

200. glucuronidation of rosuvastatin in hepatocytes
   2 UDP-glucuronate + rosuvastatin → 2 UDP + rosuvastatin-glucuronide  (endoplasmic reticulum)
   Evidence: PMID 14693307, 11256847, 22108655

201. spontaneous conversion to rosuvastatin-5S-lactone in hepatocytes
   rosuvastatin-glucuronide → 2 glucuronate + rosuvastatin-5S-lactone  (endoplasmic reticulum)
   Evidence: PMID 14693307, 11256847, 22108655, 11950779, 15801541

202. RSVLACitr
   rosuvastatin-5S-lactone [cytosol] ⇌ rosuvastatin-5S-lactone [endoplasmic reticulum]

203. beta-glucuronidase of rosuvastatin-glucuronide in hepatocytes
   2 H2O + rosuvastatin-glucuronide → 2 glucuronate + 2 H+ + rosuvastatin  (endoplasmic reticulum)
   Evidence: PMID 14693307, 11256847, 22108655, 11950779, 15801541

204. isomerization of pravastatin to 3-alpha-iso-pravastatin in hepatocytes
   pravastatin → 3-alpha-iso-pravastatin  (cytosol)
   Evidence: PMID 9929499, 1680649, 11192473, 9804052

205. isomerization of pravastatin to 6-epi-pravastatin in hepatocytes
   pravastatin → 6-epipravastatin  (cytosol)
   Evidence: PMID 9929499, 1680649, 11192473, 9804052

206. uptake of pravastatin by enterocytes via proton coupled mechanism
   H+ [extracellular] + pravastatin [extracellular] ⇌ H+ [cytosol] + pravastatin [cytosol]
   Evidence: PMID 11192473, 1680649

207. pravastatin exit into portal blood
   pravastatin [cytosol] ⇌ pravastatin [extracellular]
   Evidence: PMID 11192473

208. PVSitr
   pravastatin [cytosol] ⇌ pravastatin [endoplasmic reticulum]

209. conversion of pravastatin to 3-alpha-5-beta-dihydroxy pravastatin in entercoytes, EC 1.14.13.-
   H+ + 2 NADPH + 2 O2 + pravastatin → 2 H2O + 2 NADP+ + 3'-alpha,5'beta-dihydroxy-pravastatin / 3'-alpha5'beta6'beta-trihydroxy pravastatin  (endoplasmic reticulum)
   Genes: ENSSSAG00000000247 or LOC106593341 or ENSSSAG00000003521 or ENSSSAG00000003527 or ENSSSAG00000003554 or ENSSSAG00000003565 or LOC106593876 or ENSSSAG00000009434 or ENSSSAG00000009907 or LOC106594163 or ENSSSAG00000054672 or ENSSSAG00000054679 or LOC106568073
   Evidence: PMID 9929499, 1680649, 9804052, 11192473

210. oxidation of pravastatin to 3-hydroxy pravastatin in hepatocytes, EC 1.14.13.-, 1.14.13.30
   H+ + NADPH + O2 + pravastatin → H2O + NADP+ + 3'-S-hydroxy-pravastatin  (endoplasmic reticulum)
   Genes: ENSSSAG00000000247 or LOC106593341 or ENSSSAG00000003521 or ENSSSAG00000003527 or ENSSSAG00000003554 or ENSSSAG00000003565 or LOC106593876 or ENSSSAG00000009434 or ENSSSAG00000009907 or LOC106594163 or LOC106592262 or LOC106605105 or ENSSSAG00000054672 or ENSSSAG00000054679 or cyp4t8 or LOC106568073
   Evidence: PMID 9929499, 1680649, 9804052, 11192473

211. oxidation of pravastatin to desacyl pravastatin in hepatocytes, EC 1.14.13.-
   6 H+ + NADPH + 5 SAH + pravastatin → 2 H2O + NADP+ + 5 SAM + desacyl dehydro-pravastatin  (endoplasmic reticulum)
   Genes: ENSSSAG00000000247 or LOC106593341 or ENSSSAG00000003521 or ENSSSAG00000003527 or ENSSSAG00000003554 or ENSSSAG00000003565 or LOC106593876 or ENSSSAG00000009434 or ENSSSAG00000009907 or LOC106594163 or ENSSSAG00000054672 or ENSSSAG00000054679 or LOC106568073
   Evidence: PMID 9929499, 1680649, 9804052, 11192474

212. DSPVSitr
   desacyl dehydro-pravastatin [endoplasmic reticulum] ⇌ desacyl dehydro-pravastatin [cytosol]

213. efflux of desacyl dehydro-pravastatin into bile
   ATP [cytosol] + H2O [cytosol] + desacyl dehydro-pravastatin [cytosol] → ADP [cytosol] + H+ [cytosol] + Pi [cytosol] + desacyl dehydro-pravastatin [extracellular]
   Genes: ENSSSAG00000041523 or ENSSSAG00000041532 or abcb11b
   Evidence: PMID 16714062, 17177112

214. exit of desacyl dehydro-pravastatin into hepatic vein
   desacyl dehydro-pravastatin [cytosol] ⇌ desacyl dehydro-pravastatin [extracellular]
   Evidence: PMID 1680649, 11192473, 9804052, 16714062, 18563955

215. glucuronidation of pravastatin in hepatocytes
   UDP-glucuronate + pravastatin → H+ + UDP + pravastatin glucuronide  (endoplasmic reticulum)
   Evidence: PMID 1680649, 11950779

216. PVSGLUCitr
   pravastatin glucuronide [endoplasmic reticulum] ⇌ pravastatin glucuronide [cytosol]

217. efflux of pravastatin glucuronide into bile
   ATP [cytosol] + H2O [cytosol] + pravastatin glucuronide [cytosol] → ADP [cytosol] + H+ [cytosol] + Pi [cytosol] + pravastatin glucuronide [extracellular]
   Genes: ENSSSAG00000041523 or ENSSSAG00000041532 or abcb11b
   Evidence: PMID 16714062, 17177112

218. exit of pravastatin glucuronide into hepatic vein
   pravastatin glucuronide [cytosol] ⇌ pravastatin glucuronide [extracellular]
   Evidence: PMID 1680649, 11192473, 9804052, 16714062, 18563955

219. formation of triol metabolite of pravastatin in hepatocytes, EC 1.14.13.-
   2 H+ + 2 NADPH + 2 O2 + pravastatin → H2O2 + 2 NADP+ + triol metabolite of pravastatin  (endoplasmic reticulum)
   Genes: ENSSSAG00000000247 or LOC106593341 or ENSSSAG00000003521 or ENSSSAG00000003527 or ENSSSAG00000003554 or ENSSSAG00000003565 or LOC106593876 or ENSSSAG00000009434 or ENSSSAG00000009907 or LOC106594163 or ENSSSAG00000054672 or ENSSSAG00000054679 or LOC106568073
   Evidence: PMID 9929499, 1680649, 9804052, 11192474

220. oxidation of triol metabolite to 3-keto-5,6,-dihydroxy-pravastatin in hepatocytes, EC 1.14.13.-
   H+ + NADPH + O2 + triol metabolite of pravastatin → 2 H2O + NADP+ + 3-keto-5,6,-dihydroxy-pravastatin  (endoplasmic reticulum)
   Genes: ENSSSAG00000000247 or LOC106593341 or ENSSSAG00000003521 or ENSSSAG00000003527 or ENSSSAG00000003554 or ENSSSAG00000003565 or LOC106593876 or ENSSSAG00000009434 or ENSSSAG00000009907 or LOC106594163 or ENSSSAG00000054672 or ENSSSAG00000054679 or LOC106568073
   Evidence: PMID 9929499, 1680649, 9804052, 11192474

221. 56DHPVSitr
   3-keto-5,6,-dihydroxy-pravastatin [endoplasmic reticulum] ⇌ 3-keto-5,6,-dihydroxy-pravastatin [cytosol]

222. efflux of 3-keto-5,6,-dihydroxy-pravastatin into bile
   ATP [cytosol] + H2O [cytosol] + 3-keto-5,6,-dihydroxy-pravastatin [cytosol] → ADP [cytosol] + H+ [cytosol] + Pi [cytosol] + 3-keto-5,6,-dihydroxy-pravastatin [extracellular]
   Genes: ENSSSAG00000041523 or ENSSSAG00000041532 or abcb11b
   Evidence: PMID 16714062, 17177112

223. exit of 3-keto-5,6,-dihydroxy-pravastatin into hepatic vein
   3-keto-5,6,-dihydroxy-pravastatin [cytosol] ⇌ 3-keto-5,6,-dihydroxy-pravastatin [extracellular]
   Evidence: PMID 1680649, 11192473, 9804052, 16714062, 18563955

224. TRIPVSitr
   triol metabolite of pravastatin [endoplasmic reticulum] ⇌ triol metabolite of pravastatin [cytosol]

225. efflux of triol metabolite of pravastatin into bile
   ATP [cytosol] + H2O [cytosol] + triol metabolite of pravastatin [cytosol] → ADP [cytosol] + H+ [cytosol] + Pi [cytosol] + triol metabolite of pravastatin [extracellular]
   Genes: ENSSSAG00000041523 or ENSSSAG00000041532 or abcb11b
   Evidence: PMID 16714062, 17177112

226. exit of triol metabolite of pravastatin into hepatic vein
   triol metabolite of pravastatin [cytosol] ⇌ triol metabolite of pravastatin [extracellular]
   Evidence: PMID 1680649, 11192473, 9804052, 16714062, 18563955

227. efflux of pitavastatin from enterocytes into portal blood
   pitavastatin [cytosol] ⇌ pitavastatin [extracellular]
   Evidence: PMID 17721009, 17657716, 17086094

228. PTVSTitr
   pitavastatin [cytosol] ⇌ pitavastatin [endoplasmic reticulum]

229. glucuronidation of pitavastatin in hepatocytes, EC 2.4.1.17
   2 UDP-glucuronate + pitavastatin → 2 UDP + pitavastatin-glucuronide  (endoplasmic reticulum)
   Genes: LOC106604038 or LOC106604039 or LOC106580020 or ENSSSAG00000006443 or ENSSSAG00000006447 or LOC106567100 or ENSSSAG00000044153 or ENSSSAG00000047004 or ENSSSAG00000050642 or ugt5g2 or LOC106593806 or ud2a2 or ugt5g1 or LOC106585413 or LOC106590122 or ENSSSAG00000070626 or ENSSSAG00000071436 or ENSSSAG00000071438 or LOC106567841 or LOC106581954 or ENSSSAG00000081490
   Evidence: PMID 12519692, 15801541, 11950779

230. spontaneous conversion of glucuronide to lactone form of pitavastatin in hepatocytes
   pitavastatin-glucuronide → 2 glucuronate + pitavastatin-lactone  (endoplasmic reticulum)
   Evidence: PMID 12519692, 15801541, 11950779

231. hydrolysis of latone to free acid form of pitavastatin in hepatocytes, EC 3.1.1.2
   2 H2O + pitavastatin-lactone → 2 H+ + pitavastatin  (endoplasmic reticulum)
   Genes: ENSSSAG00000013929 or ENSSSAG00000020316 or ENSSSAG00000034707 or ENSSSAG00000047465 or LOC106605980
   Evidence: PMID 12519692, 15801541, 11950779

232. oxidation of pitavastatin to pitavastatin-M3 in hepatocytes, EC 1.14.13.-
   O2 + pitavastatin → 2 H2O + pitavastatin-M3  (endoplasmic reticulum)
   Genes: ENSSSAG00000000247 or LOC106593341 or ENSSSAG00000003521 or ENSSSAG00000003527 or ENSSSAG00000003554 or ENSSSAG00000003565 or LOC106593876 or ENSSSAG00000009434 or ENSSSAG00000009907 or LOC106594163 or ENSSSAG00000054672 or ENSSSAG00000054679 or LOC106568073
   Evidence: PMID 12519692, 10077432

233. PTVSTM3itr
   pitavastatin-M3 [cytosol] ⇌ pitavastatin-M3 [endoplasmic reticulum]

234. PTVSTLACitr
   pitavastatin-lactone [endoplasmic reticulum] ⇌ pitavastatin-lactone [cytosol]

235. exit of pravastatin-lactone into hepatic vein
   pitavastatin-lactone [cytosol] ⇌ pitavastatin-lactone [extracellular]
   Evidence: PMID 12519692, 22356292

236. oxidation of atorvastatin acid to 4-hydroxy-atorvastatin-acid in hepatocytes, EC 1.14.13.-, 1.14.14.1
   H+ + NADPH + O2 + atorvastatin-acid → H2O + NADP+ + 4-hydroxy-atorvastatin-acid / para-hydroxy-atorvastatin acid  (endoplasmic reticulum)
   Genes: ENSSSAG00000000247 or LOC106593341 or ENSSSAG00000003521 or ENSSSAG00000003527 or ENSSSAG00000003554 or ENSSSAG00000003565 or LOC106593876 or ENSSSAG00000009434 or ENSSSAG00000009907 or LOC106594163 or ENSSSAG00000054672 or ENSSSAG00000054679 or LOC106568073
   Evidence: PMID 14531725, 9804052, 12036392, 15998357, 16388406, 18720283

237. glucuronidation of atorvastatin to atorvastatin acyl glucuronide (G2) in hepatocytes, EC 2.4.1.17
   UDP-glucuronate + atorvastatin-acid → UDP + atorvastatin-acyl-glucuronide / G2  (endoplasmic reticulum)
   Genes: LOC106604038 or LOC106604039 or LOC106580020 or ENSSSAG00000006443 or ENSSSAG00000006447 or LOC106567100 or ENSSSAG00000044153 or ENSSSAG00000047004 or ENSSSAG00000050642 or ugt5g2 or LOC106593806 or ud2a2 or ugt5g1 or LOC106585413 or LOC106590122 or ENSSSAG00000070626 or ENSSSAG00000071436 or ENSSSAG00000071438 or LOC106567841 or LOC106581954 or ENSSSAG00000081490
   Evidence: PMID 17470524

238. spontaneous conversion of glucuronide (G2) to lactone form of atorvastatin
   atorvastatin-acyl-glucuronide / G2 → glucuronate + atorvastatin-lactone  (endoplasmic reticulum)
   Evidence: PMID 17470524

239. glucuronidation of atorvastatin to atorvastatin ether glucuronide (G1) in hepatocytes, EC 2.4.1.17
   2 UDP-glucuronate + atorvastatin-acid → 2 H+ + 2 UDP + atorvastatin-ether-glucuronide -G1  (endoplasmic reticulum)
   Genes: LOC106604038 or LOC106604039 or LOC106580020 or ENSSSAG00000006443 or ENSSSAG00000006447 or LOC106567100 or ENSSSAG00000044153 or ENSSSAG00000047004 or ENSSSAG00000050642 or ugt5g2 or ud2a2 or ugt5g1 or LOC106585413 or LOC106590122 or ENSSSAG00000070626 or ENSSSAG00000071436 or ENSSSAG00000071438
   Evidence: PMID 17470524

240. spontaneous conversion of atorvastatin ether glucuronide (G1) to atorvastatin-acid
   2 H2O + atorvastatin-ether-glucuronide -G1 → 2 glucuronate + atorvastatin-acid  (endoplasmic reticulum)
   Evidence: PMID 17470524

241. release of S-carboxy ibuprofen glucuronide into hepatic vein
   S-carboxy ibuprofen glucuronide [cytosol] ⇌ S-carboxy ibuprofen glucuronide [extracellular]
   Evidence: PMID 9515184

242. release of R-carboxy ibuprofen into hepatic vein
   R-carboxy ibuprofen [cytosol] ⇌ R-carboxy ibuprofen [extracellular]
   Evidence: PMID 9515184

243. release of S-carboxy ibuprofen into hepatic vein
   S-carboxy ibuprofen [cytosol] ⇌ S-carboxy ibuprofen [extracellular]
   Evidence: PMID 9515184

244. oxidation of methyl-hydroxy-gliclazide to carboxy-gliclazide in hepatocytes
   O2 + Methyl-hydroxy-gliclazide → H+ + H2O + carboxy-gliclazide  (endoplasmic reticulum)
   Evidence: PMID 18204476, 1794262, 17517049, 8825191, 3984386

245. CRGLZitr
   carboxy-gliclazide [endoplasmic reticulum] ⇌ carboxy-gliclazide [cytosol]

246. excretion of carboxy-gliclazide into bile
   ATP [cytosol] + H2O [cytosol] + carboxy-gliclazide [cytosol] → ADP [cytosol] + H+ [cytosol] + Pi [cytosol] + carboxy-gliclazide [extracellular]
   Evidence: PMID 1794262

247. excretion of carboxy-gliclazide into hepatic vein
   carboxy-gliclazide [cytosol] ⇌ carboxy-gliclazide [extracellular]
   Evidence: PMID 8825191

248. cerivastatin uptake by hepatocytes by active transport
   ATP [cytosol] + H2O [cytosol] + cerivastatin [extracellular] → ADP [cytosol] + H+ [cytosol] + Pi [cytosol] + cerivastatin [cytosol]
   Evidence: PMID 10976657

249. cerivastatin uptake by enterocytes
   cerivastatin [extracellular] ⇌ cerivastatin [cytosol]
   Evidence: PMID 10976657

250. CRVSitr
   cerivastatin [cytosol] ⇌ cerivastatin [endoplasmic reticulum]

251. demethylation of cerivastatin to M1 in hepatocytes, EC 1.14.14.1, 1.14.13.-
   2 H+ + NADPH + O2 + SAH + cerivastatin → H2O2 + NADP+ + SAM + cerivastatin-M1  (endoplasmic reticulum)
   Genes: ENSSSAG00000000247 or LOC106593341 or ENSSSAG00000003521 or ENSSSAG00000003527 or ENSSSAG00000003554 or ENSSSAG00000003565 or LOC106593876 or ENSSSAG00000009434 or ENSSSAG00000009907 or LOC106594163 or ENSSSAG00000054672 or ENSSSAG00000054679 or LOC106568073
   Evidence: PMID 12433802, 9172950, 10976657, 20739906, 9804052, 11129127

252. hydroxylation of cerivastatin-M1 to M24 in hepatocytes, EC 1.14.14.1, 1.14.13.-
   H+ + NADPH + O2 + cerivastatin-M1 → H2O + NADP+ + cerivastatin-M24  (endoplasmic reticulum)
   Genes: ENSSSAG00000000247 or LOC106593341 or ENSSSAG00000003521 or ENSSSAG00000003527 or ENSSSAG00000003554 or ENSSSAG00000003565 or LOC106593876 or ENSSSAG00000009434 or ENSSSAG00000009907 or LOC106594163 or ENSSSAG00000054672 or ENSSSAG00000054679 or LOC106568073
   Evidence: PMID 10976657, 12433802, 9172950, 20739906, 9804052, 11129127

253. CRVSM24itr
   cerivastatin-M24 [endoplasmic reticulum] ⇌ cerivastatin-M24 [cytosol]

254. exit of cerivastatin-M24 into hepatic vein
   cerivastatin-M24 [cytosol] ⇌ cerivastatin-M24 [extracellular]
   Evidence: PMID 10976657

255. glucuronidation of cerivastatin-M1, EC 2.4.1.17
   UDP-glucuronate + cerivastatin-M1 → H+ + UDP + cerivastatin-M1-glucuronide  (endoplasmic reticulum)
   Genes: LOC106604038 or LOC106604039 or LOC106580020 or ENSSSAG00000006443 or ENSSSAG00000006447 or LOC106567100 or ENSSSAG00000044153 or ENSSSAG00000047004 or ENSSSAG00000050642 or ugt5g2 or LOC106593806 or ud2a2 or ugt5g1 or LOC106585413 or LOC106590122 or ENSSSAG00000070626 or ENSSSAG00000071436 or ENSSSAG00000071438 or LOC106567841 or LOC106581954 or ENSSSAG00000081490
   Evidence: PMID 9172950, 11950779, 15801541